A KEGG organism pathway
Organism: Glycine soja (wild soybean) (Eukaryotes > Plants > Eudicots > Pea family)
Projected from a reference pathway through KEGG orthologs, so not all of it need apply to this organism.

Interactions and regulation (reference wiring, genes placed by orthology)
  114396635 [SEC13] group (114396635 [SEC13], 114396733 [SEC13], 114423443 [SEC13], 114423458 [SEC13]) binds 114396171 [SEC23] and 114369130 [SAR1] group (114369130 [SAR1], 114385738 [SAR1], 114393302 [SAR1], 114400725 [SAR1], 114401292 [SAR1], 114407548 [SAR1], 114419984 [SAR1], 114419985 [SAR1]).
  114371246 [PREB]/114419751 [PREB] activates 114369130 [SAR1] group.
  114394858 [BCAP31] binds 114375357 [SEC61A] group (114375357 [SEC61A], 114379346 [SEC61A], 114379802 [SEC61A], 114416756 [SEC61A], 114416774 [SEC61A], 114374307 [SEC61B], 114374748 [SEC61B], 114378502 [SEC61B], 114379296 [SEC61B], 114405588 [SEC61B], 114405946 [SEC61B], 114416962 [SEC61B], 114380544 [SEC61G], 114383267 [SEC61G], 114399357 [SEC61G], 114399369 [SEC61G]).
  114412897 [UBXN1_4]/114413626 [UBXN6]/114421199 [UBXN6] binds 114372331 [VCP] group (114372331 [VCP], 114374003 [VCP], 114377320 [VCP], 114379083 [VCP], 114380968 [VCP], 114397958 [VCP], 114407097 [VCP], 114409852 [VCP], 114416429 [VCP]).
  114400159 [NPLOC4] binds 114372331 [VCP] group and 114373429 [UFD1]/114421216 [UFD1].

Genes
  114412819: mannosyl-oligosaccharide glucosidase GCS1-like [K01228; EC 3.2.1.106]
  114412821: mannosyl-oligosaccharide glucosidase GCS1-like [K01228; EC 3.2.1.106]
  114421609: mannosyl-oligosaccharide glucosidase GCS1-like [K01228; EC 3.2.1.106]
  114391868: mannosyl-oligosaccharide 1,2-alpha-mannosidase MNS1-like [K01230; EC 3.2.1.113]
  114418021: mannosyl-oligosaccharide 1,2-alpha-mannosidase MNS1-like [K01230; EC 3.2.1.113]
  114422522: mannosyl-oligosaccharide 1,2-alpha-mannosidase MNS1-like [K01230; EC 3.2.1.113]
  114400172: peptide-N(4)-(N-acetyl-beta- glucosaminyl)asparagine amidase-like isoform X1 [K01456; EC 3.5.1.52]
  114407693: peptide-N(4)-(N-acetyl-beta- glucosaminyl)asparagine amidase-like isoform X1 [K01456; EC 3.5.1.52]
  114376101: SKP1-like protein 1A [K03094]
  114377060: SKP1-like protein 14 [K03094]
  114381308: SKP1-like protein 1A [K03094]
  114383062: SKP1-like protein 1A isoform X1 [K03094]
  114386542: SKP1-like protein 14 [K03094]
  114391133: SKP1-like protein 1A [K03094]
  114404096: SKP1-like protein 1A [K03094]
  114404106: SKP1-like protein 1A [K03094]
  114419597: SKP1-like protein 1A [K03094]
  114376160: heat shock 70 kDa protein-like [K03283]
  114380397: heat shock cognate 70 kDa protein 2 [K03283]
  114395247: heat shock cognate 70 kDa protein 2-like isoform X1 [K03283]
  114395249: probable mediator of RNA polymerase II transcription subunit 37c [K03283]
  114367437: cullin-1-like [K03347]
  114374500: RING-box protein 1a-like isoform X1 [K03868; EC 2.3.2.32]
  114378027: RING-box protein 1a-like [K03868; EC 2.3.2.32]
  114378451: RING-box protein 1a isoform X1 [K03868; EC 2.3.2.32]
  114397039: RING-box protein 1a-like [K03868; EC 2.3.2.32]
  114417297: RING-box protein 1a-like [K03868; EC 2.3.2.32]
  114374892: ubiquitin domain-containing protein DSK2a-like [K04523]
  114389302: ubiquitin domain-containing protein DSK2a-like isoform X1 [K04523]
  114419259: ubiquitin domain-containing protein DSK2b-like isoform X1 [K04523]
  114390975: ubiquitin-conjugating enzyme E2 34-like [K04554; EC 2.3.2.23]
  114418227: ubiquitin-conjugating enzyme E2 34-like [K04554; EC 2.3.2.23]
  114410060: probable glucan 1,3-alpha-glucosidase [K05546; EC 3.2.1.207]
  114369422: ubiquitin-conjugating enzyme E2-17 kDa-like [K06689; EC 2.3.2.23]
  114376071: ubiquitin-conjugating enzyme E2 10-like [K06689; EC 2.3.2.23]
  114377230: ubiquitin-conjugating enzyme E2-17 kDa-like [K06689; EC 2.3.2.23]
  114379781: ubiquitin-conjugating enzyme E2 28-like [K06689; EC 2.3.2.23]
  114380847: ubiquitin-conjugating enzyme E2 10-like [K06689; EC 2.3.2.23]
  114384749: ubiquitin-conjugating enzyme E2 10-like [K06689; EC 2.3.2.23]
  114384951: ubiquitin-conjugating enzyme E2-17 kDa [K06689; EC 2.3.2.23]
  114388907: ubiquitin-conjugating enzyme E2-17 kDa-like isoform X1 [K06689; EC 2.3.2.23]
  114388947: ubiquitin-conjugating enzyme E2-17 kDa-like isoform X1 [K06689; EC 2.3.2.23]
  114388971: ubiquitin-conjugating enzyme E2-17 kDa-like isoform X1 [K06689; EC 2.3.2.23]
  114396031: ubiquitin-conjugating enzyme E2 28 [K06689; EC 2.3.2.23]
  114396718: ubiquitin-conjugating enzyme E2-17 kDa-like isoform X1 [K06689; EC 2.3.2.23]
  114397315: ubiquitin-conjugating enzyme E2-17 kDa [K06689; EC 2.3.2.23]
  114400136: ubiquitin-conjugating enzyme E2-17 kDa-like [K06689; EC 2.3.2.23]
  114407786: ubiquitin-conjugating enzyme E2-17 kDa-like [K06689; EC 2.3.2.23]
  114410327: ubiquitin-conjugating enzyme E2 10 [K06689; EC 2.3.2.23]
  114415514: ubiquitin-conjugating enzyme E2 10 [K06689; EC 2.3.2.23]
  114424326: ubiquitin-conjugating enzyme E2-17 kDa-like [K06689; EC 2.3.2.23]
  114425307: ubiquitin-conjugating enzyme E2 28 [K06689; EC 2.3.2.23]
  114368696: dolichyl-diphosphooligosaccharide--protein glycosyltransferase subunit STT3B [K07151; EC 2.4.99.18]
  114390706: dolichyl-diphosphooligosaccharide--protein glycosyltransferase subunit STT3A-like [K07151; EC 2.4.99.18]
  114390723: dolichyl-diphosphooligosaccharide--protein glycosyltransferase subunit STT3B-like [K07151; EC 2.4.99.18]
  114407812: dolichyl-diphosphooligosaccharide--protein glycosyltransferase subunit STT3A-like [K07151; EC 2.4.99.18]
  114380544: protein transport protein Sec61 subunit gamma [K07342]
  114383267: protein transport protein Sec61 subunit gamma [K07342]
  114399357: protein transport protein Sec61 subunit gamma [K07342]
  114399369: protein transport protein Sec61 subunit gamma [K07342]
  114390054: membrane-bound transcription factor site-2 protease homolog [K07765; EC 3.4.24.85]
  114369130: GTP-binding protein SAR1A-like [K07953; EC 3.6.5.-]
  114385738: GTP-binding protein SAR1A-like [K07953; EC 3.6.5.-]
  114393302: GTP-binding protein SAR1A-like [K07953; EC 3.6.5.-]
  114400725: GTP-binding protein SAR1A-like [K07953; EC 3.6.5.-]
  114401292: GTP-binding protein SAR1A-like [K07953; EC 3.6.5.-]
  114407548: GTP-binding protein SAR1A-like [K07953; EC 3.6.5.-]
  114419984: GTP-binding protein SAR1A-like [K07953; EC 3.6.5.-]
  114419985: GTP-binding protein SAR1A-like [K07953; EC 3.6.5.-]
  114413296: calnexin homolog [K08054]
  114415985: calnexin homolog [K08054]
  114377184: calreticulin-3-like [K08057]
  114368873: subtilisin-like protease SBT6.1 isoform X1 [K08653; EC 3.4.21.112]
  114418556: subtilisin-like protease SBT6.1 [K08653; EC 3.4.21.112]
  114368910: serine/threonine-protein kinase/endoribonuclease IRE1a-like isoform X1 [K08852; EC 2.7.11.1, 3.1.26.-]
  114376379: serine/threonine-protein kinase/endoribonuclease IRE1a-like isoform X1 [K08852; EC 2.7.11.1, 3.1.26.-]
  114389488: serine/threonine-protein kinase/endoribonuclease IRE1a-like [K08852; EC 2.7.11.1, 3.1.26.-]
  114419076: serine/threonine-protein kinase/endoribonuclease IRE1a-like isoform X1 [K08852; EC 2.7.11.1, 3.1.26.-]
  114374307: protein transport protein Sec61 subunit beta-like [K09481]
  114374748: protein transport protein Sec61 subunit beta-like [K09481]
  114378502: protein transport protein Sec61 subunit beta-like [K09481]
  114379296: protein transport protein Sec61 subunit beta-like [K09481]
  114405588: protein transport protein Sec61 subunit beta-like [K09481]
  114405946: protein transport protein Sec61 subunit beta-like [K09481]
  114416962: protein transport protein Sec61 subunit beta-like [K09481]
  114383124: endoplasmin homolog isoform X1 [K09487]
  114385378: heat shock protein 90-6, mitochondrial-like [K09487]
  114387993: heat shock protein 90-5, chloroplastic-like [K09487]
  114413480: luminal-binding protein 5-like [K09490; EC 5.6.1.10]
  114413482: luminal-binding protein-like [K09490; EC 5.6.1.10]
  114421096: luminal-binding protein isoform X1 [K09490; EC 5.6.1.10]
  114375490: dnaJ protein homolog [K09503]
  114406551: dnaJ protein homolog 1-like [K09503]
  114418741: dnaJ protein homolog 1-like [K09503]
  114400589: dnaJ protein P58IPK homolog [K09523]
  114407071: dnaJ protein P58IPK homolog [K09523]
  114367759: dnaJ protein ERDJ2A-like [K09540]
  114387741: dnaJ protein ERDJ2A-like [K09540]
  114390404: E3 ubiquitin-protein ligase CHIP-like isoform X1 [K09561; EC 2.3.2.27]
  114406359: E3 ubiquitin-protein ligase CHIP-like [K09561; EC 2.3.2.27]
  114371962: protein disulfide-isomerase 5-2 [K09580; EC 5.3.4.1]
  114376395: protein disulfide isomerase-like 1-4 [K09580; EC 5.3.4.1]
  114376641: protein disulfide isomerase-like 1-4 [K09580; EC 5.3.4.1]
  114376758: protein disulfide isomerase-like 1-6 [K09580; EC 5.3.4.1]
  114380079: protein disulfide isomerase-like 1-4 [K09580; EC 5.3.4.1]
  114380386: protein disulfide isomerase-like 1-4 [K09580; EC 5.3.4.1]
  114382003: protein disulfide-isomerase-like [K09580; EC 5.3.4.1]
  114384352: protein disulfide-isomerase-like [K09580; EC 5.3.4.1]
  114388500: protein disulfide isomerase-like 1-6 [K09580; EC 5.3.4.1]
  114410404: protein disulfide-isomerase-like [K09580; EC 5.3.4.1]
  114415425: protein disulfide-isomerase-like [K09580; EC 5.3.4.1]
  114370353: probable protein disulfide-isomerase A6 [K09584; EC 5.3.4.1]
  114378562: probable protein disulfide-isomerase A6 [K09584; EC 5.3.4.1]
  114385352: protein disulfide isomerase-like 2-3 [K09584; EC 5.3.4.1]
  114398435: probable protein disulfide-isomerase A6 [K09584; EC 5.3.4.1]
  114400036: protein disulfide isomerase-like 2-3 [K09584; EC 5.3.4.1]
  114407550: probable protein disulfide-isomerase A6 [K09584; EC 5.3.4.1]
  114416004: probable protein disulfide-isomerase A6 [K09584; EC 5.3.4.1]
  114393670: alpha-mannosidase I MNS5-like [K10084]
  114372057: ER degradation enhancer, mannosidase alpha-like 2 [K10085]
  114386330: protein OS-9 homolog [K10088]
  114425902: protein OS-9 homolog [K10088]
  114373516: ubiquitin-conjugating enzyme E2 7 [K10575; EC 2.3.2.23]
  114375825: ubiquitin-conjugating enzyme E2 7-like [K10575; EC 2.3.2.23]
  114380511: ubiquitin-conjugating enzyme E2 7-like [K10575; EC 2.3.2.23]
  114387895: ubiquitin-conjugating enzyme E2 7-like [K10575; EC 2.3.2.23]
  114388671: ubiquitin-conjugating enzyme E2 32-like [K10578; EC 2.3.2.23]
  114393731: ubiquitin-conjugating enzyme E2 32-like [K10578; EC 2.3.2.23]
  114419973: ubiquitin-conjugating enzyme E2 32-like [K10578; EC 2.3.2.23]
  114425462: ubiquitin-conjugating enzyme E2 32-like [K10578; EC 2.3.2.23]
  114381511: probable ubiquitin conjugation factor E4 [K10597; EC 2.3.2.27]
  114399615: probable ubiquitin conjugation factor E4 [K10597; EC 2.3.2.27]
  114376373: ERAD-associated E3 ubiquitin-protein ligase HRD1B-like isoform X1 [K10601; EC 2.3.2.27]
  114425754: ERAD-associated E3 ubiquitin-protein ligase HRD1B-like isoform X1 [K10601; EC 2.3.2.27]
  114409462: E3 ubiquitin protein ligase RIN2-like [K10636; EC 2.3.2.36]
  114417404: E3 ubiquitin protein ligase RIN2-like [K10636; EC 2.3.2.36]
  114386203: probable E3 ubiquitin ligase SUD1 isoform X1 [K10661; EC 2.3.2.27]
  114419717: probable E3 ubiquitin ligase SUD1 isoform X1 [K10661; EC 2.3.2.27]
  114372870: E3 ubiquitin-protein ligase RMA1H1-like [K10666; EC 2.3.2.27]
  114377521: E3 ubiquitin-protein ligase RMA1H1-like [K10666; EC 2.3.2.27]
  114377962: E3 ubiquitin-protein ligase RMA1H1-like [K10666; EC 2.3.2.27]
  114378511: E3 ubiquitin-protein ligase RMA3-like [K10666; EC 2.3.2.27]
  114379864: E3 ubiquitin-protein ligase RMA1H1-like [K10666; EC 2.3.2.27]
  114388739: E3 ubiquitin-protein ligase RMA1H1-like [K10666; EC 2.3.2.27]
  114399893: uncharacterized protein LOC114399893 [K10666; EC 2.3.2.27]
  114408663: E3 ubiquitin-protein ligase RNF5-like [K10666; EC 2.3.2.27]
  114414676: E3 ubiquitin-protein ligase RNF5-like [K10666; EC 2.3.2.27]
  114417209: E3 ubiquitin-protein ligase RMA1H1-like [K10666; EC 2.3.2.27]
  114419538: E3 ubiquitin-protein ligase RMA1H1-like [K10666; EC 2.3.2.27]
  114421023: E3 ubiquitin-protein ligase RNF185-like [K10666; EC 2.3.2.27]
  114374208: ubiquitin receptor RAD23b-like [K10839]
  114403273: ubiquitin receptor RAD23c-like [K10839]
  114404177: ubiquitin receptor RAD23c-like [K10839]
  114375357: protein transport protein Sec61 subunit alpha-like [K10956]
  114379346: protein transport protein Sec61 subunit alpha-like [K10956]
  114379802: protein transport protein Sec61 subunit alpha-like [K10956]
  114416756: preprotein translocase subunit SECY, chloroplastic isoform X1 [K10956]
  114416774: protein transport protein Sec61 subunit alpha-like [K10956]
  114421792: UDP-glucose:glycoprotein glucosyltransferase-like [K11718; EC 2.4.1.-]
  114406277: ataxin-3 homolog [K11863; EC 3.4.22.-]
  114415487: ataxin-3 homolog [K11863; EC 3.4.22.-]
  114394497: uncharacterized protein LOC114394497 [K12275]
  114423587: uncharacterized protein LOC114423587 [K12275]
  114406936: dolichyl-diphosphooligosaccharide--protein glycosyltransferase subunit 2-like [K12667]
  114372331: cell division cycle protein 48 homolog [K13525]
  114374003: cell division cycle protein 48 homolog [K13525]
  114377320: cell division cycle protein 48 homolog [K13525]
  114379083: cell division cycle protein 48 homolog [K13525]
  114380968: cell division cycle protein 48 homolog [K13525]
  114397958: cell division cycle protein 48 homolog [K13525]
  114407097: cell division cycle protein 48 homolog [K13525]
  114409852: cell division cycle protein 48 homolog [K13525]
  114416429: cell division cycle protein 48 homolog [K13525]
  114383205: ubiquitin thioesterase OTU1-like [K13719; EC 3.1.2.-]
  114402281: ubiquitin thioesterase OTU1-like [K13719; EC 3.1.2.-]
  114377311: derlin-2.2 [K13989]
  114413538: derlin-1 isoform X1 [K13989]
  114421582: derlin-1-like [K13989]
  114375103: 18.5 kDa class I heat shock protein-like [K13993]
  114394491: small heat shock protein, chloroplastic-like [K13993]
  114410242: small heat shock protein, chloroplastic [K13993]
  114419574: 17.5 kDa class I heat shock protein-like [K13993]
  114371246: SEC12-like protein 1 isoform X1 [K14003]
  114419751: SEC12-like protein 2 [K14003]
  114396635: protein transport protein SEC13 homolog B-like [K14004]
  114396733: protein transport protein SEC13 homolog B [K14004]
  114423443: protein transport protein SEC13 homolog B-like [K14004]
  114423458: protein transport protein SEC13 homolog B-like [K14004]
  114396171: protein transport protein SEC23 [K14006]
  114394858: uncharacterized protein LOC114394858 [K14009]
  114413626: plant UBX domain-containing protein 2-like [K14011]
  114421199: plant UBX domain-containing protein 2-like [K14011]
  114400159: NPL4-like protein 1 [K14015]
  114373429: ubiquitin recognition factor in ER-associated degradation protein 1-like [K14016]
  114421216: ubiquitin fusion degradation protein 1 homolog [K14016]
  114379908: phospholipase A-2-activating protein-like [K14018]
  114372130: probable dolichyl-diphosphooligosaccharide--protein glycosyltransferase subunit 3B [K19478]
  114403376: probable dolichyl-diphosphooligosaccharide--protein glycosyltransferase subunit 3B [K19478]
  114375271: mannosyl-oligosaccharide 1,2-alpha-mannosidase MNS3-like [K23741; EC 3.2.1.209]
  114387749: mannosyl-oligosaccharide 1,2-alpha-mannosidase MNS3-like [K23741; EC 3.2.1.209]
  114412897: UBX domain-containing protein 1-like [K24348]
  114392517: transmembrane protein 258 [K26502]

Name of this pathway: Protein processing in endoplasmic reticulum - Glycine soja (wild soybean)
KEGG pathway gsj04141
Class: Genetic Information Processing > Folding, sorting and degradation
